A KEGG organism pathway
Organism: Bradyrhizobium symbiodeficiens (Prokaryotes > Bacteria > Alphaproteobacteria > Bradyrhizobium)
Genes are placed on KEGG's reference pathway by orthology. The organism may not use every step.

Reactions:
- L-Glutamate => L-Glutamyl 5-phosphate. ATP + L-Glutamate <=> ADP + L-Glutamyl 5-phosphate (R00239, EC 2.7.2.11). Catalysed by glutamate 5-kinase: proB (CIT39_32335).
- L-Glutamyl 5-phosphate => L-Glutamate 5-semialdehyde. L-Glutamate 5-semialdehyde + Orthophosphate + NADP+ <=> L-Glutamyl 5-phosphate + NADPH + H+ (R03313, EC 1.2.1.41). Catalysed by glutamate-5-semialdehyde dehydrogenase: CIT39_32330.

Name of this pathway: Carbapenem biosynthesis - Bradyrhizobium symbiodeficiens
KEGG pathway bsym00332
Class: Metabolism > Biosynthesis of other secondary metabolites

Carbapenems are broad-spectrum beta-lactam antibiotics, which are often considered as the antibiotics of last resort. A naturally occurring carbapenem, thienamycin, was first discovered in Streptomyces cattleya. This diagram shows how a simple carbapenem, carbapenem-3-carboxylate, is synthesized from malonyl-CoA and pyrroline-5-carboxylate. For structurally complex carbapenems, such as thienamycin, olivanic acid, epi-thienamycin and carbapenems of the OA-6129 group, uncertainty remains about the mechanism and timing for the inversion of the C-5 carbapenam bridgehead, the desaturation of the C-2/C-3 bond and the attachment of the C-2 and C-6 side chains.
